L-isoleucine biosynthesis in Isoalcanivorax pacificus W11-5

Class: Amino-acid biosynthesis. Proteins placed by automatic annotation (unreviewed entries).

Sub-pathway: 2-oxobutanoate from L-threonine
Step 1 of 1: threonine ammonia-lyase (EC 4.3.1.19). Genes: ilvA (S7S_00930, A0A0B4XIS9)
  L-threonine = 2-oxobutanoate + NH4(+) [RHEA:22108]

Sub-pathway: L-isoleucine from 2-oxobutanoate
Step 1 of 4: acetolactate synthase (EC 2.2.1.6). Genes: ilvH (S7S_03320, A0A0B4XJ64), S7S_03315 (A0A0B4XK69)
  2 pyruvate + H(+) = (2S)-2-acetolactate + CO2 [RHEA:25249]
Step 2 of 4: ketol-acid reductoisomerase (NADP(+)) (EC 1.1.1.86); ketol-acid reductoisomerase [NAD(P)(+)] (EC 1.1.1.383). Genes: ilvC (S7S_03465, A0A0B4XK89)
  (2R)-2,3-dihydroxy-3-methylbutanoate + NADP(+) = (2S)-2-acetolactate + NADPH + H(+) [RHEA:22068]
  (2R,3R)-2,3-dihydroxy-3-methylpentanoate + NADP(+) = (S)-2-ethyl-2-hydroxy-3-oxobutanoate + NADPH + H(+) [RHEA:13493]
Step 3 of 4: dihydroxy-acid dehydratase (EC 4.2.1.9). Genes: ilvD (S7S_02215, A0A0B4XJJ7)
  (2R)-2,3-dihydroxy-3-methylbutanoate = 3-methyl-2-oxobutanoate + H2O [RHEA:24809]
  (2R,3R)-2,3-dihydroxy-3-methylpentanoate = (S)-3-methyl-2-oxopentanoate + H2O [RHEA:27694]
Step 4 of 4: branched-chain-amino-acid transaminase (EC 2.6.1.42). Genes: ilvE (S7S_02245, A0A0B4XIH6)
  L-isoleucine + 2-oxoglutarate = (S)-3-methyl-2-oxopentanoate + L-glutamate [RHEA:24801]
  L-leucine + 2-oxoglutarate = 4-methyl-2-oxopentanoate + L-glutamate [RHEA:18321]
  L-valine + 2-oxoglutarate = 3-methyl-2-oxobutanoate + L-glutamate [RHEA:24813]
